Murein Biosynthesis in Clostridium novyi NT
Subsystem of EMBL GEMs Clostridium novyi NT, a genome-scale metabolic model of Clostridium novyi NT. It holds 4 reactions and 5 genes.
The model file names no subsystems; reactions are grouped by the subsystem or pathway that their identifiers have in BiGG, VMH, KEGG or MetaCyc, so a group may be only a fragment of its pathway.

- N-Acetyl-D-mannosamine + H2O + Phosphoenolpyruvate => N-Acetylneuraminate + Phosphate in the cytosol. N-Acetylneuraminate pyruvate-lyase (EC 2.5.1.56), encoded by neuB.
- H2O + Two linked disacharide pentapeptide and tripeptide murein units (uncrosslinked, middle of chain) => D-Alanine + Two linked disacharide tetrapeptide and tripeptide murein units (uncrosslinked, middle of chain) in the periplasm. Murein D,D-carboxypeptidase (murein5p3p) (periplasm) (EC 3.4.16.4), encoded by NT01CX_RS03725 or NT01CX_RS05755.
- 2 Undecaprenyl-diphospho-N-acetylmuramoyl-(N-acetylglucosamine)-L-ala-D-glu-meso-2,6-diaminopimeloyl-D-ala-D-ala [cytosol] => 2 H+ [cytosol] + 2 Undecaprenyl diphosphate [cytosol] + Two linked disacharide pentapeptide murein units (uncrosslinked, middle of chain) [periplasm]. Murein polymerizing transglycosylase, encoded by NT01CX_RS05265.
- Two linked disacharide pentapeptide murein units (uncrosslinked, middle of chain) => D-Alanyl-D-alanine + Two disacharide linked murein units, pentapeptide corsslinked tripeptide (A2pm->A2pm) (middle of chain) in the periplasm. Murein crosslinking transpeptidase 1B:(A2pm->A2pm) (periplasm), encoded by NT01CX_RS02040.